EMBL GEMs Deinococcus wulumuqiensis R13: Pentose phosphate pathway
Organism: Deinococcus wulumuqiensis R13
9 reactions and 7 genes.
The model file names no subsystems; reactions are grouped by the subsystem or pathway that their identifiers have in BiGG, VMH, KEGG or MetaCyc, so a group may be only a fragment of its pathway.

reaction | equation | compartment | EC | gene rule | PMID
Beta-D-Glucose-6-phosphate NADP+ 1-oxoreductase | NADP+ + Beta D glucose 6 phosphate => 6-phospho-D-glucono-1,5-lactone + H+ + NADPH | cytosol | 1.1.1.49 | WP_017870915.1 | -
Glucose 6-phosphate dehydrogenase | D-Glucose 6-phosphate + NADP+ <=> 6-phospho-D-glucono-1,5-lactone + H+ + NADPH | cytosol | 1.1.1.49 | WP_017870915.1 | -
Phosphogluconate dehydrogenase | 6-Phospho-D-gluconate + NADP+ => CO2 + NADPH + D-Ribulose 5-phosphate | cytosol | 1.1.1.44 | WP_017870916.1 | -
Ribulose 5-phosphate 3-epimerase | D-Ribulose 5-phosphate <=> D-Xylulose 5-phosphate | cytosol | 5.1.3.1 | WP_017870411.1 | -
Transketolase | Alpha-D-Ribose 5-phosphate + D-Xylulose 5-phosphate <=> Glyceraldehyde 3-phosphate + Sedoheptulose 7-phosphate | cytosol | 2.2.1.1 | WP_017870889.1 | -
Transaldolase | Glyceraldehyde 3-phosphate + Sedoheptulose 7-phosphate <=> D-Erythrose 4-phosphate + D-Fructose 6-phosphate | cytosol | 2.2.1.2 | WP_017869107.1 | -
Transketolase | D-Erythrose 4-phosphate + D-Xylulose 5-phosphate <=> D-Fructose 6-phosphate + Glyceraldehyde 3-phosphate | cytosol | 2.2.1.1 | WP_017870889.1 | -
Phosphofructokinase (s7p) | ATP + Sedoheptulose 7-phosphate => ADP + H+ + Sedoheptulose 1,7-bisphosphate | cytosol | 2.7.1.11 | WP_017870113.1 | -
Sedoheptulose-bisphosphatase | H2O + Sedoheptulose 1,7-bisphosphate => Phosphate + Sedoheptulose 7-phosphate | cytosol | 3.1.3.37 | WP_017871064.1 | -

Genes: WP_017870915.1, WP_017870916.1, WP_017870113.1, WP_017870411.1, WP_017871064.1, WP_017869107.1, WP_017870889.1